DTTP biosynthesis in Mycoplasma testudineum

Class: Pyrimidine metabolism. Proteins placed by automatic annotation (unreviewed entries).

Member: thymidylate synthase (EC 2.1.1.45). Genes: thyA (EI74_0376, A0A4R6IE45)
  dUMP + (6R)-5,10-methylene-5,6,7,8-tetrahydrofolate = 7,8-dihydrofolate + dTMP [RHEA:12104]
